Tetrahydrofolylpolyglutamate biosynthesis in Accipiter nisus

Class: Cofactor biosynthesis. Proteins placed by automatic annotation (unreviewed entries).

Member: tetrahydrofolate synthase (EC 6.3.2.17). Genes: ENSANIG00000013513.1 (A0A8B9NJA0)
  (6S)-5,6,7,8-tetrahydrofolyl-(gamma-L-Glu)(n) + L-glutamate + ATP = (6S)-5,6,7,8-tetrahydrofolyl-(gamma-L-Glu)(n+1) + ADP + phosphate + H(+) [RHEA:10580]
